# Arginine and proline metabolism - Flavobacterium davisii
KEGG pathway fdv00330
Organism: Flavobacterium davisii (Prokaryotes > Bacteria > Bacteroidota > Flavobacterium)
Derived from the reference map by orthology, which does not show that the pathway is active here.
Only part of this genome's gene assignments is listed here.
Class: Metabolism > Amino acid metabolism

[Reactions]
  L-Arginine => Agmatine. L-Arginine <=> Agmatine + CO2 (R00566, EC 4.1.1.19). Catalysed by arginine decarboxylase: JJC05_14160.
  L-Ornithine <=> L-Glutamate 5-semialdehyde. L-Ornithine + 2-Oxoglutarate <=> L-Glutamate 5-semialdehyde + L-Glutamate (R00667, EC 2.6.1.13). Catalysed by ornithine--oxo-acid transaminase: rocD (JJC05_02705).
  L-Glutamate 5-semialdehyde => L-Glutamate. L-Glutamate 5-semialdehyde + NADP+ + H2O <=> L-Glutamate + NADPH + H+ (R13148, EC 1.2.1.88). Catalysed by 1-pyrroline-5-carboxylate dehydrogenase: pruA (JJC05_10790).
  L-Arginine => L-Ornithine. L-Arginine + H2O <=> L-Ornithine + Urea (R00551, EC 3.5.3.1). Catalysed by arginase: rocF (JJC05_03970).
  L-Glutamate 5-semialdehyde => L-Glutamate. L-Glutamate 5-semialdehyde + NAD+ + H2O <=> L-Glutamate + NADH + H+ (R00245, EC 1.2.1.88). Catalysed by 1-pyrroline-5-carboxylate dehydrogenase: pruA.
  (S)-1-Pyrroline-5-carboxylate => L-Glutamate. (S)-1-Pyrroline-5-carboxylate + NAD+ + 2 H2O <=> L-Glutamate + NADH + H+ (R00707, EC 1.2.1.88). Catalysed by 1-pyrroline-5-carboxylate dehydrogenase: pruA.
  L-4-Hydroxyglutamate semialdehyde => L-erythro-4-Hydroxyglutamate. L-erythro-4-Hydroxyglutamate + NADH + H+ <=> L-4-Hydroxyglutamate semialdehyde + NAD+ + H2O (R05051, EC 1.2.1.88). Catalysed by 1-pyrroline-5-carboxylate dehydrogenase: pruA.
  L-1-Pyrroline-3-hydroxy-5-carboxylate => L-erythro-4-Hydroxyglutamate. L-1-Pyrroline-3-hydroxy-5-carboxylate + NAD+ + 2 H2O <=> L-erythro-4-Hydroxyglutamate + NADH + H+ (R04444, EC 1.2.1.88). Catalysed by 1-pyrroline-5-carboxylate dehydrogenase: pruA.
  L-1-Pyrroline-3-hydroxy-5-carboxylate => L-erythro-4-Hydroxyglutamate. L-1-Pyrroline-3-hydroxy-5-carboxylate + NADP+ + 2 H2O <=> L-erythro-4-Hydroxyglutamate + NADPH + H+ (R04445, EC 1.2.1.88). Catalysed by 1-pyrroline-5-carboxylate dehydrogenase: pruA.
